2740516.4 (emmamglass/ProbioticsAndWomensHealth): Synthesis and degradation of ketone bodies
Organism: Pseudomonas ceruminis
3 reactions and 6 genes.
The model file names no subsystems; reactions are grouped by the subsystem or pathway that their identifiers have in BiGG, VMH, KEGG or MetaCyc, so a group may be only a fragment of its pathway.
The model names genes by KEGG entries, such as pput:L483_16760. These are probably homologs, not this organism's own genes.

reaction | equation | compartment | EC | gene rule | PMID
rxn27937_c: Hydroxymethylglutaryl Coenzyme A Lyase | HMG-CoA → Acetyl-CoA + Acetoacetate | cytosol | 4.1.3.4 | pput:L483_16760 or ppt:PPS_3032 | -
rxn00290_c: Succinyl-Coa:Acetoacetate Coa-Transferase | Acetoacetate + Succinyl-CoA ⇌ Succinate + Acetoacetyl-CoA | cytosol | 2.8.3.5 | bfv:C628_06315 or pput:L483_17860 or ppu:PP_3122 | -
rxn34633_c: 3-Hydroxybutanoate:Nad+ Oxidoreductase, Glyoxysome | (R)-3-Hydroxybutanoate + NAD ⇌ NADH + H+ + Acetoacetate | cytosol | 1.1.1.30 | psv:PVLB_13315 | -